EMBL GEMs Neorhizobium galegae bv orientalis str HAMBI 540: Energy Metabolism
Organism: Neorhizobium galegae bv orientalis str HAMBI 540
4 reactions and 4 genes.
The model file names no subsystems; reactions are grouped by the subsystem or pathway that their identifiers have in BiGG, VMH, KEGG or MetaCyc, so a group may be only a fragment of its pathway.

1. Quinon:iron(III) oxidoreductase (FERIRDe)
   2 Fe3+ [extracellular space] + Ubiquinol [cytosol] -> 2 Fe2+ [extracellular space] + 2 H+ [extracellular space] + Ubiquinone [cytosol]

2. NAD:FAD oxidoreductase (NADFADOR)
   FADH2 + 2 NAD+ + Ferredoxin (reduced form 4:2) <-> FAD + 2 NADH + Ferredoxin (oxidized form 4:2)  (cytosol)
   Genes: WP_041365315.1 and WP_080725101.1

3. NADH dehydrogenase (NADHDH)
   3 H+ [cytosol] + NADH [cytosol] + Ubiquinone [cytosol] -> NAD+ [cytosol] + 2 H+ [extracellular space] + Ubiquinol [cytosol]
   Genes: WP_080725086.1

4. Succinate dehydrogenase cytochrome b (SUCD3)
   FADH2 + Ubiquinone -> FAD + Ubiquinol  (cytosol)
   Genes: WP_038591247.1